Pathway: Pantothenate and CoA biosynthesis - Terricaulis silvestris
KEGG pathway tsv00770
Organism: Terricaulis silvestris (Prokaryotes > Bacteria > Alphaproteobacteria > Terricaulis)
Projected from a reference pathway through KEGG orthologs, so not all of it need apply to this organism.
Class: Metabolism > Metabolism of cofactors and vitamins

Coenzyme A biosynthesis, pantothenate => CoA (module M00120, complete in this genome)
1) Pantothenate => D-4'-Phosphopantothenate. ATP + Pantothenate <=> ADP + D-4'-Phosphopantothenate (R03018, EC 2.7.1.33). Catalysed by type III pantothenate kinase: coaX (DSM104635_02068).
2) D-4'-Phosphopantothenate => (R)-4'-Phosphopantothenoyl-L-cysteine. CTP + D-4'-Phosphopantothenate + L-Cysteine <=> CMP + Diphosphate + (R)-4'-Phosphopantothenoyl-L-cysteine (R04231, EC 6.3.2.5). Catalysed by phosphopantothenoylcysteine decarboxylase / phosphopantothenate---cysteine ligase: coaBC (DSM104635_03995).
3) (R)-4'-Phosphopantothenoyl-L-cysteine => Pantetheine 4'-phosphate. (R)-4'-Phosphopantothenoyl-L-cysteine <=> Pantetheine 4'-phosphate + CO2 (R03269, EC 4.1.1.36). Catalysed by phosphopantothenoylcysteine decarboxylase / phosphopantothenate---cysteine ligase: coaBC.
4) Pantetheine 4'-phosphate <=> Dephospho-CoA. ATP + Pantetheine 4'-phosphate <=> Diphosphate + Dephospho-CoA (R03035, EC 2.7.7.3). Catalysed by pantetheine-phosphate adenylyltransferase: coaD (DSM104635_02185).
5) Dephospho-CoA => CoA. ATP + Dephospho-CoA <=> ADP + CoA (R00130, EC 2.7.1.24). Catalysed by dephospho-CoA kinase: coaE (DSM104635_03879).

Pantothenate biosynthesis, valine/L-aspartate => pantothenate (module M00119, partly present)
1) L-Valine <=> 3-Methyl-2-oxobutanoic acid. L-Valine + 2-Oxoglutarate <=> 3-Methyl-2-oxobutanoic acid + L-Glutamate (R01214, EC 2.6.1.42). Catalysed by branched-chain amino acid aminotransferase: ilvE_1 (DSM104635_00429), ilvE_2 (DSM104635_01012).
2) 3-Methyl-2-oxobutanoic acid => 2-Dehydropantoate. 5,10-Methylenetetrahydrofolate + 3-Methyl-2-oxobutanoic acid + H2O <=> Tetrahydrofolate + 2-Dehydropantoate (R01226, EC 2.1.2.11). Catalysed by 3-methyl-2-oxobutanoate hydroxymethyltransferase: panB (DSM104635_02350).
3) 2-Dehydropantoate <=> (R)-Pantoate. Reaction R02472. No gene is listed for this step.
4) New starting compound: L-Aspartate => beta-Alanine. L-Aspartate <=> beta-Alanine + CO2 (R00489, EC 4.1.1.11). Catalysed by aspartate 1-decarboxylase: panD (DSM104635_03674).
5) (R)-Pantoate + beta-Alanine => Pantothenate. ATP + (R)-Pantoate + beta-Alanine <=> AMP + Diphosphate + Pantothenate (R02473, EC 6.3.2.1). Catalysed by pantoate--beta-alanine ligase: panC (DSM104635_01431).

Further reactions
  3-Aminopropanal => beta-Alanine. 3-Aminopropanal + NAD+ + H2O <=> beta-Alanine + NADH + H+ (R00904, EC 1.2.1.3). Catalysed by aldehyde dehydrogenase (NAD+): geoB (DSM104635_00614), ald_2 (DSM104635_03955).
  Pantetheine 4'-phosphate <=> Dephospho-CoA. Dephospho-CoA + H2O <=> Pantetheine 4'-phosphate + AMP (R03036, EC 3.6.1.9). Catalysed by nucleoside triphosphate diphosphatase: mazG (DSM104635_01980).
  CoA + Apo-[acyl-carrier protein] => Acyl-carrier protein + Adenosine 3',5'-bisphosphate. CoA + Apo-[acyl-carrier protein] <=> Adenosine 3',5'-bisphosphate + Acyl-carrier protein (R01625, EC 2.7.8.7). Catalysed by holo-[acyl-carrier protein] synthase: acpS (DSM104635_02167).
  Pyruvate => (S)-2-Acetolactate. (S)-2-Acetolactate + CO2 <=> 2 Pyruvate (R00226, EC 2.2.1.6). Catalysed by acetolactate synthase I/II/III large subunit: ilvG (DSM104635_00435), ilvI (DSM104635_00470); acetolactate synthase I/III small subunit: DSM104635_00434.
  (S)-2-Acetolactate => (R)-2,3-Dihydroxy-3-methylbutanoate. (R)-2,3-Dihydroxy-3-methylbutanoate + NADP+ <=> (S)-2-Acetolactate + NADPH + H+ (R04439, EC 1.1.1.86). Catalysed by ketol-acid reductoisomerase: ilvC_1 (DSM104635_00436), ilvC_2 (DSM104635_02739).
  (R)-2,3-Dihydroxy-3-methylbutanoate => 3-Methyl-2-oxobutanoic acid. (R)-2,3-Dihydroxy-3-methylbutanoate <=> 3-Methyl-2-oxobutanoic acid + H2O (R04441, EC 4.2.1.9). Catalysed by dihydroxy-acid dehydratase: ilvD_1 (DSM104635_00437), ilvD_2 (DSM104635_00628).
  Pantetheine => Pantetheine 4'-phosphate. ATP + Pantetheine <=> ADP + Pantetheine 4'-phosphate (R02971, EC 2.7.1.33). Catalysed by type III pantothenate kinase: coaX.
  N-((R)-Pantothenoyl)-L-cysteine => (R)-4'-Phosphopantothenoyl-L-cysteine. ATP + N-((R)-Pantothenoyl)-L-cysteine <=> ADP + (R)-4'-Phosphopantothenoyl-L-cysteine (R04391, EC 2.7.1.33). Catalysed by type III pantothenate kinase: coaX.

Modules complete in this genome
  Valine/isoleucine biosynthesis, pyruvate => valine / 2-oxobutanoate => isoleucine (M00019)
  Coenzyme A biosynthesis, pantothenate => CoA (M00120)
